Pathway: Peroxisome - Nitrosopumilus oxyclinae
KEGG pathway nox04146
Organism: Nitrosopumilus oxyclinae (Prokaryotes > Archaea > Nitrososphaerota > Nitrosopumilus)
Derived from the reference map by orthology, which does not show that the pathway is active here.
Class: Cellular Processes > Transport and catabolism

Genes
  mvk (C5F49_01680): mevalonate kinase [K00869; EC 2.7.1.36]
  C5F49_01985: superoxide dismutase [K04564; EC 1.15.1.1]
  C5F49_02075: superoxide dismutase [K04564; EC 1.15.1.1]
  C5F49_02495: superoxide dismutase [K04564; EC 1.15.1.1]
  C5F49_05285: superoxide dismutase [K04564; EC 1.15.1.1]
